A KEGG organism pathway
Organism: Corynebacterium macclintockiae (Prokaryotes > Bacteria > Actinomycetota > Corynebacterium)
Projected from a reference pathway through KEGG orthologs, so not all of it need apply to this organism.
Only part of this genome's gene assignments is listed here.

## Genes
ACMX9P_02055: NADP-dependent isocitrate dehydrogenase [K00031; EC 1.1.1.42]

This pathway is Peroxisome - Corynebacterium macclintockiae.
KEGG pathway cmal04146
Class: Cellular Processes > Transport and catabolism
